Target: Ppp1r14bl1
Organism: Rattus norvegicus (translated from human by orthology)
Evidence: text mining, prediction, high-throughput screens or automatic expansion of pathway diagrams; not curated as such by hand
Identifier: A0A8I6G618

Text-mined or predicted regulation:
- Prkcb (Protein kinase C beta type) acts on Ppp1r14bl1 [NetworKIN; PMID 17570479]
- Transcription factors without a cited paper, each regulates transcription of Ppp1r14bl1: A0A8I5ZMQ8, Egr1, Ets1, Fos [PAZAR, DoRothEA confidence D]; A6ILF7 [ENCODE-distal]; Tfap2c [ENCODE-proximal, JASPAR, PAZAR, DoRothEA confidence C]; Zbtb7a [ENCODE-proximal]